Organism: Simiduia aestuariiviva. Proteins placed by automatic annotation (unreviewed entries).

Member: gamma-glutamyltransferase (EC 2.3.2.2); glutathione gamma-glutamate hydrolase (EC 3.4.19.13). Genes: FHS30_002214 (A0A839USU2)
  an N-terminal (5-L-glutamyl)-[peptide] + an alpha-amino acid = 5-L-glutamyl amino acid + an N-terminal L-alpha-aminoacyl-[peptide] [RHEA:23904]
  an S-substituted glutathione + H2O = an S-substituted L-cysteinylglycine + L-glutamate [RHEA:59468]
  glutathione + H2O = L-cysteinylglycine + L-glutamate [RHEA:28807]
Member: glutathione gamma-glutamate hydrolase (EC 3.4.19.13); gamma-glutamyltransferase (EC 2.3.2.2). Genes: FHS30_001308 (A0A839UJ53)
  glutathione + H2O = L-cysteinylglycine + L-glutamate [RHEA:28807]
  an S-substituted glutathione + H2O = an S-substituted L-cysteinylglycine + L-glutamate [RHEA:59468]
  an N-terminal (5-L-glutamyl)-[peptide] + an alpha-amino acid = 5-L-glutamyl amino acid + an N-terminal L-alpha-aminoacyl-[peptide] [RHEA:23904]

Pathway: glutathione metabolism (sulfur metabolism) in Simiduia aestuariiviva.
